Organism: Lupinus albus
Source: MapMan bin assignment (PLAZA 5.0)

Genes assigned to this bin (3):
- Lalb_Chr19g0136061
- Lalb_Chr03g0028581
- Lalb_Chr19g0136071

MapMan bin: Cell cycle organisation > mitosis and meiosis > chromatin condensation > condensin I complex > component CAP-H
Identifier: 13.3.1.2.3
Parent bin: Cell cycle organisation > mitosis and meiosis > chromatin condensation > condensin I complex
